15q25 copy number variation
Organism: Bos taurus. WikiPathways WP5408.
This pathway was inferred from Homo sapiens pathway WP5408.gpml (WP5408_r134535) with a 92.0% conversion rate.
Classified as: chromosome 15q25 deletion syndrome; disease pathway

15q25.2 or generally 15q25 copy number variations are rare genetic disorders that cause neuropsychiatric disorders, developmental delay and cardiac abnormalities. The exact chromosomal position for this pathway (chr15:83219735-85722039, GRCh37) was taken from Kirov et al. 2014 10.1016/j.biopsych.2013.07.022 and literature cited there.

Interactions:
- CPEB1 leads to chr15:85722039
- CPEB1 binds TENT4B
- CPEB1 leads to Adds polyadenyl tails to mRNA 3'-UTR (PMID 24990967)
- TENT4B stimulates SLC2A1 (PMID 28383716)
- AP3B2 binds AP3B2:AP3D1:AP3M2:AP3S1:Neuronal AP-3 adaptor complex complex
- C21H15orf40 leads to Unknown function
- TM6SF1 leads to Unknown function
- GOLGA6L4 leads to Unknown function golgin
- WDR73 leads to unknown function
- ZNF592 leads to Transcriptional regulator CNS development
- HOMER2 stimulates GRM1 (PMID 9808459)
- HOMER2 stimulates GRM5 (PMID 9808459)
- HOMER2 stimulates ITPR1 (PMID 9808459)
- HOMER2 stimulates DNM3 (PMID 9808459)
- HOMER2 stimulates AGAP2 (PMID 9808459)
- HOMER2 stimulates RYR1 (PMID 12223488, 9808459)
- HOMER2 stimulates RYR2 (PMID 9808459)
- HOMER2 stimulates SHANK1 (PMID 9808459)
- HOMER2 stimulates SHANK3 (PMID 9808459)
- RAMAC stimulates RNMT (PMID 22099306)
- RAMAC binds RAMAC:RNMT complex (PMID 22099306, 27422871)
- RNMT binds RAMAC:RNMT complex
- BTBD1 binds TOP1 (PMID 11818025)
- BNC1 leads to Regulates keratinocytes differentiating in squamous epithelia and hair follicles
- SH3GL3 binds HTT (PMID 9809064)
- SH3GL3 binds SYNJ1 (PMID 10542231)
- ADAMTSL3 leads to Unknown function
- UBE2Q2L leads to Unknown function
- ZSCAN2 leads to Unknown function
- NMB binds NMBR (PMID 10840151)
- NMBR stimulates [G alpha (q) signaling events] (PMID 10840151)
- SEC11A binds SPCS3:SPCS1 (LOC781197):Signal peptidase complex:SPCS2:SEC11A complex (PMID 34388369)
- SPCS3:SPCS1 (LOC781197):Signal peptidase complex:SPCS2:SEC11A complex leads to Cleaves N-terminal signal sequence when transporting proteins from cytoplasm to ER lumen
- PDE8A binds RAF1 (PMID 23509299)
- RAF1 inhibits EGF (PMID 23509299)
- FSD2 leads to Fibronectin Exact function unknown
- WHAMM stimulates AP3B2:AP3D1:AP3M2:AP3S1:Actin-related protein 2/3 complex complex (PMID 18614018)
- AP3B2:AP3D1:AP3M2:AP3S1:Actin-related protein 2/3 complex complex stimulates Microtubule mediated ER to Golgi transport (PMID 18614018)
- ALPK3 leads to Protein kinase involved in cardiac development
- Uridine leads to Uridine (catalysed by SLC28A1; Rhea 69887)
- Thymidine leads to Thymidine (catalysed by SLC28A1; Rhea 69891)
- Cytidine leads to Cytidine (catalysed by SLC28A1; Rhea 69895)
- Adenosine leads to Adenosine (catalysed by SLC28A1; Rhea 69927)
- L-serine residue is converted to O-phospho-L-serine residue (catalysed by ALPK3; Rhea 17989)
- cAMP is converted to AMP (catalysed by PDE8A; Rhea 25277; PMID 18983167)
- ATP is converted to ADP (catalysed by ALPK3; Rhea 17989)
- L-threonine residue is converted to O-phospho-L-threonine residue (catalysed by ALPK3; Rhea 46608)

Also drawn, without a connecting line: MIR4515

Genes and proteins (44): AP3B2, AP3D1, AP3M2, AP3S1, GRM1, RYR2, DNM3, PDE8A, RAMAC, SH3GL3, ADAMTSL3, RAF1, C21H15orf40, NMB, EGF, HOMER2, SEC11A, FSD2, RYR1, WDR73, BTBD1, SHANK1, SYNJ1, SPCS3, SLC2A1, WHAMM, BNC1, CPEB1, LOC781197, NMBR, AGAP2, TOP1, ALPK3, ITPR1, RNMT, GRM5, SLC28A1, HTT, SPCS2, TM6SF1, SHANK3, ZSCAN2, ZNF592, TENT4B

Metabolites: Adenosine (CHEBI:16335), Thymidine (CHEBI:17748), L-threonine residue (ChEBI 30013), O-phospho-L-serine residue (ChEBI 83421), Cytidine (CHEBI:17562), Uridine (CHEBI:16704), ADP (CHEBI:456216), cAMP (ChEBI 58165), AMP (ChEBI 456215), ATP (CHEBI:30616), O-phospho-L-threonine residue (ChEBI 61977), L-serine residue (ChEBI 29999)

Linked pathways: G alpha (q) signaling events
Diagram labels: chr15:83219735; cell
Notes on components:
- Neuronal AP-3 adaptor complex: Complex portal
- Actin-related protein 2/3 complex: Complex portal
References:
- Çağlayan AO et al. (2017) ALPK3 gene mutation in a patient with congenital cardiomyopathy and dysmorphic features. Cold Spring Harb Mol Case Stud. PMID 28630369
- Feng W et al. (2002) Homer regulates gain of ryanodine receptor type 1 channel complex. J Biol Chem. PMID 12223488
- Varshney D et al. (2016) Molecular basis of RNA guanine-7 methyltransferase (RNMT) activation by RAM. Nucleic Acids Res. PMID 27422871
- Ohki-Hamazaki H (2000) Neuromedin B. Prog Neurobiol. PMID 10840151
- Tseng H et al. (1994) Association of basonuclin with ability of keratinocytes to multiply and with absence of terminal differentiation. J Cell Biol. PMID 8034748
- Wang H et al. (2008) Kinetic and structural studies of phosphodiesterase-8A and implication on the inhibitor selectivity. Biochemistry. PMID 18983167
- Phelan DG et al. (2016) ALPK3-deficient cardiomyocytes generated from patient-derived induced pluripotent stem cells and mutant human embryonic stem cells display abnormal calcium handling and establish that ALPK3 deficiency underlies familial cardiomyopathy. Eur Heart J. PMID 27106955
- Shin J et al. (2017) Essential role for non-canonical poly(A) polymerase GLD4 in cytoplasmic polyadenylation and carbohydrate metabolism. Nucleic Acids Res. PMID 28383716
- Gonatopoulos-Pournatzis T et al. (2011) RAM/Fam103a1 is required for mRNA cap methylation. Mol Cell. PMID 22099306
- Sittler A et al. (1998) SH3GL3 associates with the Huntingtin exon 1 protein and promotes the formation of polygln-containing protein aggregates. Mol Cell. PMID 9809064
- Afroz T et al. (2014) A fly trap mechanism provides sequence-specific RNA recognition by CPEB proteins. Genes Dev. PMID 24990967
- Tu JC et al. (1998) Homer binds a novel proline-rich motif and links group 1 metabotropic glutamate receptors with IP3 receptors. Neuron. PMID 9808459
- Almomani R et al. (2016) Biallelic Truncating Mutations in ALPK3 Cause Severe Pediatric Cardiomyopathy. J Am Coll Cardiol. PMID 26846950
- Xu L et al. (2002) Characterization of BTBD1 and BTBD2, two similar BTB-domain-containing Kelch-like proteins that interact with Topoisomerase I. BMC Genomics. PMID 11818025
- Liaci AM et al. (2021) Structure of the human signal peptidase complex reveals the determinants for signal peptide cleavage. Mol Cell. PMID 34388369
- Jaouadi H et al. (2018) Novel ALPK3 mutation in a Tunisian patient with pediatric cardiomyopathy and facio-thoraco-skeletal features. J Hum Genet. PMID 30046096
- Cestra G et al. (1999) The SH3 domains of endophilin and amphiphysin bind to theproline-rich region of synaptojanin 1 at distinct sites that display an unconventional binding specificity. J Biol Chem. PMID 10542231
- Campellone KG et al. (2008) WHAMM is an Arp2/3 complex activator that binds microtubules and functions in ER to Golgi transport. Cell. PMID 18614018
- Nicolas E et al. (2010) CAMOS, a nonprogressive, autosomal recessive, congenital cerebellar ataxia, is caused by a mutant zinc-finger protein, ZNF592. Eur J Hum Genet. PMID 20531441
- Brown KM et al. (2013) Phosphodiesterase-8A binds to and regulates Raf-1 kinase. Proc Natl Acad Sci U S A. PMID 23509299